EMBL GEMs Lactobacillus crustorum MN047: Folate Metabolism
Organism: Lactobacillus crustorum MN047
10 reactions and 6 genes.
The model file names no subsystems; reactions are grouped by the subsystem or pathway that their identifiers have in BiGG, VMH, KEGG or MetaCyc, so a group may be only a fragment of its pathway.

1. Folate reductase (FOLR2), EC 1.5.1.3
   NADPH + Folate → 7,8-Dihydrofolate + NADP+  (cytosol)

2. Formate-tetrahydrofolate ligase (FTHFLi), EC 6.3.4.3
   ATP + Formate + 5,6,7,8-Tetrahydrofolate → 10-Formyltetrahydrofolate + ADP + Phosphate  (cytosol)
   Genes: WP_057866893.1 or WP_057867988.1

3. Methenyltetrahydrofolate cyclohydrolase (MTHFC), EC 3.5.4.9
   H2O + 5,10-Methenyltetrahydrofolate ⇌ 10-Formyltetrahydrofolate + H+  (cytosol)
   Genes: WP_057866893.1 or WP_057867988.1

4. Glycolaldehyde dehydrogenase (GCALDD), EC 1.2.1.21
   Glycolaldehyde + H2O + NAD+ → Glycolate + 2 H+ + NADH  (cytosol)

5. Glycine Cleavage System (GLYCL), EC 2.1.2.10
   Glycine + NAD+ + 5,6,7,8-Tetrahydrofolate → CO2 + 5,10-Methylenetetrahydrofolate + NADH + Ammonium  (cytosol)
   Genes: WP_057867400.1

6. Methylenetetrahydrofolate dehydrogenase (NADP) (MTHFD), EC 1.5.1.5
   5,10-Methylenetetrahydrofolate + NADP+ ⇌ 5,10-Methenyltetrahydrofolate + NADPH  (cytosol)
   Genes: WP_057867988.1

7. Tetrahydrofolate aminomethyltransferase (THFAT), EC 2.1.2.10
   H2O + 5,10-Methenyltetrahydrofolate → 5-Formyltetrahydrofolate + H+  (cytosol)
   Genes: WP_075887816.1

8. Aminomethyltransferase (FOMETRi), EC 2.1.2.10
   5-Formyltetrahydrofolate + H+ → H2O + 5,10-Methenyltetrahydrofolate  (cytosol)
   Genes: WP_057868142.1

9. 5 formethyltetrahydrofolate cyclo ligase (FTHFCL), EC 6.3.3.2
   5-Formyltetrahydrofolate + ATP → ADP + 5,10-Methenyltetrahydrofolate + Phosphate  (cytosol)
   Genes: WP_057867065.1

10. 5,10-methylenetetrahydrofolate reductase (NADH) (MTHFR2), EC 1.5.1.20
   2 H+ + 5,10-Methylenetetrahydrofolate + NADH → 5-Methyltetrahydrofolate + NAD+  (cytosol)

Genes: WP_057868142.1, WP_057867065.1, WP_057866893.1, WP_057867988.1, WP_057867400.1, WP_075887816.1